Organism: Aspergillus steynii IBT 23096. Proteins placed by automatic annotation (unreviewed entries).

Sub-pathway: L-alpha-aminoadipate from 2-oxoglutarate
Step 1 of 5: homocitrate synthase (EC 2.3.3.14). Genes: P170DRAFT_398761 (A0A2I2GQ25)
  acetyl-CoA + 2-oxoglutarate + H2O = (2R)-homocitrate + CoA + H(+) [RHEA:12929]
Step 3 of 5: homoaconitate hydratase (EC 4.2.1.36). Genes: P170DRAFT_512020 (A0A2I2G3G0)
  (2R,3S)-homoisocitrate = cis-homoaconitate + H2O [RHEA:15485]

Sub-pathway: L-lysine from L-alpha-aminoadipate (fungal route)
Step 1 of 3: L-aminoadipate-semialdehyde dehydrogenase (EC 1.2.1.31); L-2-aminoadipate reductase (EC 1.2.1.95). Genes: P170DRAFT_398885 (A0A2I2GQ89)
  (S)-2-amino-6-oxohexanoate + NAD(+) + H2O = L-2-aminoadipate + NADH + 2 H(+) [RHEA:12308]
  (S)-2-amino-6-oxohexanoate + NADP(+) + H2O = L-2-aminoadipate + NADPH + 2 H(+) [RHEA:12304]
  (S)-2-amino-6-oxohexanoate + AMP + diphosphate + NADP(+) = L-2-aminoadipate + NADPH + ATP + H(+) [RHEA:46936]
Step 3 of 3: saccharopine dehydrogenase (NAD(+), L-lysine-forming) (EC 1.5.1.7). Genes: P170DRAFT_454093 (A0A2I2GIX7)
  L-saccharopine + NAD(+) + H2O = L-lysine + 2-oxoglutarate + NADH + H(+) [RHEA:12440]

Pathway: L-lysine biosynthesis via AAA pathway (amino-acid biosynthesis) in Aspergillus steynii IBT 23096.
